pyrimidine ribonucleotides interconversion

Organism: Cicer arietinum ICC4958
Source: Carietinum_icc4958Cyc enzyme list, placed on PMN pathways by enzyme name (computationally predicted pathway/genome database)

Reactions in order:
1. 2 H2O + UTP => 2 H+ + 2 phosphate + UMP (EC 3.6.1.5; RXN-12199)
   no enzyme is linked to this step in the database
   follows step 5
2. UDP + H2O => phosphate + UMP + H+ (EC 3.6.1.6; RXN-12197)
   no enzyme is linked to this step in the database
   follows step 3
3. ATP + UMP => ADP + UDP (EC 2.7.4.22, 2.7.4.14; RXN-12002)
   enzyme: UMP kinase, encoded by Ca_24186, Ca_20127, Ca_15802, Ca_11767
   follows step 1
4. H2O + UTP => H+ + phosphate + UDP (EC 3.6.1.15; RXN-12196)
   no enzyme is linked to this step in the database
   follows step 5
5. ATP + UDP => ADP + UTP (EC 2.7.4.6; UDPKIN-RXN)
   no enzyme is linked to this step in the database
   follows step 3
6. ATP + UTP + L-glutamine + H2O => 2 H+ + ADP + phosphate + CTP + L-glutamate (EC 6.3.4.2; CTPSYN-RXN)
   enzyme: CTP synthetase, encoded by Ca_19727, Ca_20408, Ca_09845, Ca_18610
7. H2O + CTP => H+ + phosphate + CDP (EC 3.6.1.15; RXN-12195)
   no enzyme is linked to this step in the database
8. ADP + CTP => ATP + CDP (EC 2.7.4.6; CDPKIN-RXN)
   no enzyme is linked to this step in the database
   follows step 6
9. CDP + H2O => phosphate + CMP + H+ (EC 3.6.1.6; RXN-12198)
   no enzyme is linked to this step in the database
   follows step 7, 11
10. 2 H2O + CTP => 2 H+ + 2 phosphate + CMP (EC 3.6.1.5; RXN-12200)
   no enzyme is linked to this step in the database
   follows step 6
11. ATP + CMP <=> ADP + CDP (EC 2.7.4.14, 2.7.4.25; RXN-11832)
   enzyme: CMP kinase, encoded by Ca_24186, Ca_20127
   follows step 9

Genes (8): Ca_24186, Ca_20127, Ca_15802, Ca_11767, Ca_19727, Ca_20408, Ca_09845, Ca_18610

Identifier: PWY-5687
Synonyms: pyrimidine biosynthesis
Pathway class: Pyrimidine Nucleotide Biosynthesis
Linked pathways: UMP -> UMP biosynthesis I

Summary (from the reference record of this pathway):
General Background Pyrimidine and purine nucleotides represent fundamental compounds central to both primary metabolism and many aspects of secondary plant metabolism. Involved in many cellular processes, pyrimidines are considered of vital importance for growth, development and reproduction [PMID 16669783, 9576794]. The de novo biosynthesis of pyrimidine ribonucleotides gives rise to uridine-5'-phosphate (UMP) from which all other pyrimidines within the cell are derived. Further phosphotransfer and nucleotide modification reactions (illustrated in this pathway) convert the monophosphate to diphosphate and triphosphate nucleotides. UDP is of special importance as it serves as a glycosyl carrier in a plethora of reactions involved in many primary and secondary metabolism pathways. About This Pathway The pyrimidine nucleotide metabolism enclosing phosphotransfer and nucleotide modification routes appears to connect to a network of interacting metabolic pathways involved in growth and development which is not well understood [PMID 15561724]. The first enzyme of the pathway, uridylate kinase, catalyzes the phosphorylation of UMP to form UDP. The enzyme from plants catalyzes both the formation of UDP and CDP from their corresponding monophosphates, and was thus named UMP/CMP kinase [PMID 15604701]. The conserved glycine-rich sequence GGPG(S/A)GK, a hallmark for all eukaryotic monophosphokinases [PMID 17143579], has been found of significant importance for ATP binding and enzyme catalysis [PMID 1303803]. The next enzyme in the pathway, nucleoside diphosphate kinase (NDK), catalyzes a reaction in which the terminal phosphate of a nucleoside-triphosphate is transferred to a nucleoside-diphosphate - in this case, the transfer of a phosphate from ATP to UDP, forming UTP. The enzyme has a broad substrate specificity, and is involved in the biosynthesis of several nucleoside-triphosphates, including formation of CTP from CDP. In Arabidopsis thaliana the enzyme is encoded by a small gene family and has been demonstrated to mediate polar auxin transport in plants [PMID 15927941] and interact with other proteins conferring stress tolerance [PMID 12506203]. Interconversion between thymidine and cytidine nucleosides is made possible by the glutamine (or ammonia)-dependnet enzyme CTP synthetase.
